Exopolysaccharide biosynthesis - Aquisphaera giovannonii
KEGG pathway agv00543
Organism: Aquisphaera giovannonii (Prokaryotes > Bacteria > Planctomycetota > Aquisphaera)
Genes are placed on KEGG's reference pathway by orthology. The organism may not use every step.
Class: Metabolism > Glycan biosynthesis and metabolism

Extracellular polysaccharides or exopolysaccharides (EPS) are diverse macromolecules synthesized by microorganisms and secreted into the surrounding environment. Major parts of biofilms for bacterial communities are formed by exopolysaccharides, such as colonic acid, alginate, Psl polysaccharide, poly-N-acetyl-glucosamine and vibrio polysaccharide. Other examples of EPSs include amylovoran and stewartan in plant-pathogenic bacteria, as well as industrially used xanthan.

Genes:
* cysE (OJF2_57140): Serine acetyltransferase [K00640; EC 2.3.1.30]
* OJF2_01600: WecA-like glycosyltransferase [K02851; EC 2.7.8.33, 2.7.8.35]
* OJF2_12840: WecA-like glycosyltransferase [K02851; EC 2.7.8.33, 2.7.8.35]
* gumD (OJF2_64560): UDP-glucose:undecaprenyl-phosphate glucose-1-phosphate transferase [K13656; EC 2.7.8.31]
* kanE (OJF2_78430): colanic acid/amylovoran/stewartan biosynthesis glycosyltransferase WcaL/AmsK/CpsK [K16703; EC 2.4.-.-]
* patA (OJF2_01200): alginate O-acetyltransferase complex protein AlgI [K19294]
